Barhl1
Organism: Rattus norvegicus (translated from human by orthology)
Evidence: text mining, prediction, high-throughput screens or automatic expansion of pathway diagrams; not curated as such by hand
Identifier: P63156
Protein name: BarH-like 1 homeobox protein

Text-mined or predicted regulation:
Transcription factors without a cited paper, each regulates transcription of Barhl1: A0A8I5ZMQ8, A6IHU9, E2f4, Egr1, Ets1, Tfap2c [PAZAR, DoRothEA confidence D]; A0A8I6AEB9, A6HL66, Atf4 [ReMap, DoRothEA confidence D]; Suz12, Tcf12 [ENCODE-proximal]